Peptidoglycan biosynthesis - Exiguobacterium profundum
KEGG pathway epf00550
Organism: Exiguobacterium profundum (Prokaryotes > Bacteria > Bacilli > Exiguobacterium)
The steps and any description are KEGG's general ones. This genome's genes are matched to them by orthology.
Class: Metabolism > Glycan biosynthesis and metabolism

[Reactions]
  UDP-N-acetyl-alpha-D-glucosamine => UDP-N-acetyl-3-(1-carboxyvinyl)-D-glucosamine. Phosphoenolpyruvate + UDP-N-acetyl-alpha-D-glucosamine <=> UDP-N-acetyl-3-(1-carboxyvinyl)-D-glucosamine + Orthophosphate (R00660, EC 2.5.1.7). Catalysed by UDP-N-acetylglucosamine 1-carboxyvinyltransferase: murA (OE059_02115), murA (OE059_02295).
  UDP-N-acetyl-3-(1-carboxyvinyl)-D-glucosamine => UDP-N-acetylmuramate. UDP-N-acetylmuramate + NAD+ <=> UDP-N-acetyl-3-(1-carboxyvinyl)-D-glucosamine + NADH + H+ (R03191, EC 1.3.1.98). Catalysed by UDP-N-acetylmuramate dehydrogenase: murB (OE059_13695).
  UDP-N-acetylmuramate => UDP-N-acetylmuramoyl-L-alanine. ATP + UDP-N-acetylmuramate + L-Alanine <=> ADP + Orthophosphate + UDP-N-acetylmuramoyl-L-alanine (R03193, EC 6.3.2.8). Catalysed by UDP-N-acetylmuramate--alanine ligase: murC (OE059_05335).
  UDP-N-acetylmuramoyl-L-alanine => UDP-N-acetylmuramoyl-L-alanyl-D-glutamate. ATP + UDP-N-acetylmuramoyl-L-alanine + D-Glutamate <=> ADP + Orthophosphate + UDP-N-acetylmuramoyl-L-alanyl-D-glutamate (R02783, EC 6.3.2.9). Catalysed by UDP-N-acetylmuramoylalanine--D-glutamate ligase: murD (OE059_09455).
  UDP-N-acetylmuramoyl-L-alanyl-gamma-D-glutamyl-L-lysine + D-Alanyl-D-alanine => UDPMurNAc(oyl-L-Ala-D-gamma-Glu-L-Lys-D-Ala-D-Ala). ATP + UDP-N-acetylmuramoyl-L-alanyl-gamma-D-glutamyl-L-lysine + D-Alanyl-D-alanine <=> ADP + Orthophosphate + UDPMurNAc(oyl-L-Ala-D-gamma-Glu-L-Lys-D-Ala-D-Ala) (R04573, EC 6.3.2.10). Catalysed by UDP-N-acetylmuramoyl-tripeptide--D-alanyl-D-alanine ligase: OE059_09465.
  UDPMurNAc(oyl-L-Ala-D-gamma-Glu-L-Lys-D-Ala-D-Ala) + di-trans,poly-cis-Undecaprenyl phosphate => MurAc(oyl-L-Ala-D-gamma-Glu-L-Lys-D-Ala-D-Ala)-diphospho-undecaprenol. UDPMurNAc(oyl-L-Ala-D-gamma-Glu-L-Lys-D-Ala-D-Ala) + di-trans,poly-cis-Undecaprenyl phosphate <=> UMP + MurAc(oyl-L-Ala-D-gamma-Glu-L-Lys-D-Ala-D-Ala)-diphospho-undecaprenol (R05629, EC 2.7.8.13). Catalysed by phospho-N-acetylmuramoyl-pentapeptide-transferase: mraY (OE059_09460).
  MurAc(oyl-L-Ala-D-gamma-Glu-L-Lys-D-Ala-D-Ala)-diphospho-undecaprenol => Undecaprenyl-diphospho-N-acetylmuramoyl-(N-acetylglucosamine)-L-alanyl-gamma-D-glutamyl-L-lysyl-D-alanyl-D-alanine. MurAc(oyl-L-Ala-D-gamma-Glu-L-Lys-D-Ala-D-Ala)-diphospho-undecaprenol + UDP-N-acetyl-alpha-D-glucosamine <=> Undecaprenyl-diphospho-N-acetylmuramoyl-(N-acetylglucosamine)-L-alanyl-gamma-D-glutamyl-L-lysyl-D-alanyl-D-alanine + UDP (R05662, EC 2.4.1.227). Catalysed by UDP-N-acetylglucosamine--N-acetylmuramyl-(pentapeptide) pyrophosphoryl-undecaprenol N-acetylglucosamine transferase: murG (OE059_09450).
  Undecaprenyl-diphospho-N-acetylmuramoyl-(N-acetylglucosamine)-L-alanyl-D-isoglutaminyl-L-lysyl-D-alanyl-D-alanine => Undecaprenyl-diphospho-N-acetylmuramoyl-(N-acetylglucosamine)-L-alanyl-D-isoglutaminyl-L-lysyl-(glycyl)-D-alanyl-D-alanine. Glycyl-tRNA(Gly) + Undecaprenyl-diphospho-N-acetylmuramoyl-(N-acetylglucosamine)-L-alanyl-D-isoglutaminyl-L-lysyl-D-alanyl-D-alanine <=> tRNA(Gly) + Undecaprenyl-diphospho-N-acetylmuramoyl-(N-acetylglucosamine)-L-alanyl-D-isoglutaminyl-L-lysyl-(glycyl)-D-alanyl-D-alanine (R08776, EC 2.3.2.16). Catalysed by peptidoglycan pentaglycine glycine transferase (the first glycine): OE059_08810.
  UDP-N-acetylmuramoyl-L-alanyl-D-glutamate => UDP-N-acetylmuramoyl-L-alanyl-gamma-D-glutamyl-meso-2,6-diaminopimelate. ATP + UDP-N-acetylmuramoyl-L-alanyl-D-glutamate + meso-2,6-Diaminoheptanedioate <=> ADP + Orthophosphate + UDP-N-acetylmuramoyl-L-alanyl-gamma-D-glutamyl-meso-2,6-diaminopimelate (R02788, EC 6.3.2.13). Catalysed by UDP-N-acetylmuramoyl-L-alanyl-D-glutamate--2,6-diaminopimelate ligase: OE059_01385, OE059_08815.
  UDP-N-acetylmuramoyl-L-alanyl-gamma-D-glutamyl-meso-2,6-diaminopimelate + D-Alanyl-D-alanine => UDP-N-acetylmuramoyl-L-alanyl-D-glutamyl-6-carboxy-L-lysyl-D-alanyl-D-alanine. ATP + UDP-N-acetylmuramoyl-L-alanyl-gamma-D-glutamyl-meso-2,6-diaminopimelate + D-Alanyl-D-alanine <=> ADP + Orthophosphate + UDP-N-acetylmuramoyl-L-alanyl-D-glutamyl-6-carboxy-L-lysyl-D-alanyl-D-alanine (R04617, EC 6.3.2.10). Catalysed by UDP-N-acetylmuramoyl-tripeptide--D-alanyl-D-alanine ligase: OE059_09465.
  UDP-N-acetylmuramoyl-L-alanyl-D-glutamyl-6-carboxy-L-lysyl-D-alanyl-D-alanine + di-trans,poly-cis-Undecaprenyl phosphate => Undecaprenyl-diphospho-N-acetylmuramoyl-L-alanyl-D-glutamyl-meso-2,6-diaminopimeloyl-D-alanyl-D-alanine. UDP-N-acetylmuramoyl-L-alanyl-D-glutamyl-6-carboxy-L-lysyl-D-alanyl-D-alanine + di-trans,poly-cis-Undecaprenyl phosphate <=> UMP + Undecaprenyl-diphospho-N-acetylmuramoyl-L-alanyl-D-glutamyl-meso-2,6-diaminopimeloyl-D-alanyl-D-alanine (R05630, EC 2.7.8.13). Catalysed by phospho-N-acetylmuramoyl-pentapeptide-transferase: mraY.
  Undecaprenyl-diphospho-N-acetylmuramoyl-L-alanyl-D-glutamyl-meso-2,6-diaminopimeloyl-D-alanyl-D-alanine => Undecaprenyl-diphospho-N-acetylmuramoyl-(N-acetylglucosamine)-L-alanyl-D-glutamyl-meso-2,6-diaminopimeloyl-D-alanyl-D-alanine. Undecaprenyl-diphospho-N-acetylmuramoyl-L-alanyl-D-glutamyl-meso-2,6-diaminopimeloyl-D-alanyl-D-alanine + UDP-N-acetyl-alpha-D-glucosamine <=> Undecaprenyl-diphospho-N-acetylmuramoyl-(N-acetylglucosamine)-L-alanyl-D-glutamyl-meso-2,6-diaminopimeloyl-D-alanyl-D-alanine + UDP (R05032, EC 2.4.1.227). Catalysed by UDP-N-acetylglucosamine--N-acetylmuramyl-(pentapeptide) pyrophosphoryl-undecaprenol N-acetylglucosamine transferase: murG.
  UDP-N-acetyl-3-(1-carboxyvinyl)-D-glucosamine => UDP-N-acetylmuramate. UDP-N-acetylmuramate + NADP+ <=> UDP-N-acetyl-3-(1-carboxyvinyl)-D-glucosamine + NADPH + H+ (R03192, EC 1.3.1.98). Catalysed by UDP-N-acetylmuramate dehydrogenase: murB.
  D-Alanine <=> D-Alanyl-D-alanine. ATP + 2 D-Alanine <=> ADP + Orthophosphate + D-Alanyl-D-alanine (R01150, EC 6.3.2.4). Catalysed by D-alanine-D-alanine ligase: OE059_08735.
  di-trans,poly-cis-Undecaprenol => di-trans,poly-cis-Undecaprenyl phosphate. ATP + di-trans,poly-cis-Undecaprenol <=> ADP + di-trans,poly-cis-Undecaprenyl phosphate (R05626, EC 2.7.1.66). Catalysed by undecaprenol kinase: OE059_05870.
  trans,trans-Farnesyl diphosphate => di-trans,poly-cis-Undecaprenyl diphosphate. trans,trans-Farnesyl diphosphate + 8 Isopentenyl diphosphate <=> di-trans,poly-cis-Undecaprenyl diphosphate + 8 Diphosphate (R06447, EC 2.5.1.31). Catalysed by undecaprenyl diphosphate synthase: OE059_08900.
  di-trans,poly-cis-Undecaprenyl diphosphate => di-trans,poly-cis-Undecaprenyl phosphate. di-trans,poly-cis-Undecaprenyl diphosphate + H2O <=> di-trans,poly-cis-Undecaprenyl phosphate + Orthophosphate (R05627, EC 3.6.1.27). Catalysed by undecaprenyl-diphosphatase: OE059_03590, OE059_13840.

[Other genes on the map]
  OE059_08495: transglycosylase domain-containing protein [K05366; EC 2.4.99.28, 3.4.16.4]
  OE059_11420: penicillin-binding protein [K18770; EC 2.4.99.28, 3.4.16.4]
  OE059_09615: FtsW/RodA/SpoVE family cell cycle protein [K03588; EC 2.4.99.28]
  OE059_09855: rod shape-determining protein RodA [K05837; EC 2.4.99.28]
  OE059_09470: penicillin-binding protein [K08724]
  OE059_06040: penicillin-binding protein 2 [K21465]
  OE059_00085: D-alanyl-D-alanine carboxypeptidase [K07258; EC 3.4.16.4]
  OE059_06905: M15 family metallopeptidase [K07260; EC 3.4.17.14]
  OE059_14395: M15 family metallopeptidase [K07260; EC 3.4.17.14]
  OE059_05390: penicillin-binding protein [K03693]
